# Ribosome - Providencia xihuensis
KEGG pathway pxh03010
Organism: Providencia xihuensis (Prokaryotes > Bacteria > Enterobacteria > Providencia)
Derived from the reference map by orthology, which does not show that the pathway is active here.
Only part of this genome's gene assignments is listed here.
Class: Genetic Information Processing > Translation

## Genes
rplA (ACE2AL_01715): large subunit ribosomal protein L1 [K02863]
rplJ (ACE2AL_01720): large subunit ribosomal protein L10 [K02864]
rplK (ACE2AL_01710): large subunit ribosomal protein L11 [K02867]
rplM (ACE2AL_16865): 50S ribosomal protein L13 [K02871]
rplN (ACE2AL_19510): large subunit ribosomal protein L14 [K02874]
rplO (ACE2AL_19465): large subunit ribosomal protein L15 [K02876]
rplP (ACE2AL_19525): large subunit ribosomal protein L16 [K02878]
rplQ (ACE2AL_19430): large subunit ribosomal protein L17 [K02879]
rplR (ACE2AL_19480): large subunit ribosomal protein L18 [K02881]
rplT (ACE2AL_12470): large subunit ribosomal protein L20 [K02887]
rplU (ACE2AL_18740): large subunit ribosomal protein L21 [K02888]
rplV (ACE2AL_19535): large subunit ribosomal protein L22 [K02890]
rplW (ACE2AL_19550): large subunit ribosomal protein L23 [K02892]
rplX (ACE2AL_19505): large subunit ribosomal protein L24 [K02895]
rplY (ACE2AL_08745): large subunit ribosomal protein L25 [K02897]
rpmA (ACE2AL_18735): large subunit ribosomal protein L27 [K02899]
rpmB (ACE2AL_20135): large subunit ribosomal protein L28 [K02902]
rpmC (ACE2AL_19520): large subunit ribosomal protein L29 [K02904]
rplC (ACE2AL_19560): large subunit ribosomal protein L3 [K02906]
rpmD (ACE2AL_19470): large subunit ribosomal protein L30 [K02907]
ACE2AL_00050: type B 50S ribosomal protein L31 [K02909]
rpmF (ACE2AL_08925): large subunit ribosomal protein L32 [K02911]
rpmG (ACE2AL_20130): large subunit ribosomal protein L33 [K02913]
rpmH (ACE2AL_20345): large subunit ribosomal protein L34 [K02914]
rpmI (ACE2AL_12475): large subunit ribosomal protein L35 [K02916]
ykgO (ACE2AL_00045): large subunit ribosomal protein L36 [K02919]
rpmJ (ACE2AL_19455): large subunit ribosomal protein L36 [K02919]
rplE (ACE2AL_19500): large subunit ribosomal protein L5 [K02931]
rplL (ACE2AL_01725): large subunit ribosomal protein L7/L12 [K02935]
rplI (ACE2AL_18890): large subunit ribosomal protein L9 [K02939]
rpsA (ACE2AL_14135): small subunit ribosomal protein S1 [K02945]
rpsK (ACE2AL_19445): small subunit ribosomal protein S11 [K02948]
rpsL (ACE2AL_01680): small subunit ribosomal protein S12 [K02950]
rpsM (ACE2AL_19450): small subunit ribosomal protein S13 [K02952]
rpsN (ACE2AL_19495): small subunit ribosomal protein S14 [K02954]
rpsO (ACE2AL_18650): small subunit ribosomal protein S15 [K02956]
rpsP (ACE2AL_04535): small subunit ribosomal protein S16 [K02959]
rpsQ (ACE2AL_19515): small subunit ribosomal protein S17 [K02961]
rpsR (ACE2AL_18895): small subunit ribosomal protein S18 [K02963]
rpsS (ACE2AL_19540): small subunit ribosomal protein S19 [K02965]
rpsB (ACE2AL_15725): small subunit ribosomal protein S2 [K02967]
rpsT (ACE2AL_03215): 30S ribosomal protein S20 [K02968]
rpsU (ACE2AL_16115): small subunit ribosomal protein S21 [K02970]
rpsC (ACE2AL_19530): small subunit ribosomal protein S3 [K02982]
rpsD (ACE2AL_19440): small subunit ribosomal protein S4 [K02986]
rpsE (ACE2AL_19475): small subunit ribosomal protein S5 [K02988]
rpsF (ACE2AL_18905): small subunit ribosomal protein S6 [K02990]
rpsG (ACE2AL_01685): small subunit ribosomal protein S7 [K02992]
rpsH (ACE2AL_19490): small subunit ribosomal protein S8 [K02994]
rpsI (ACE2AL_16860): small subunit ribosomal protein S9 [K02996]
